Organism: Syntrophobotulus glycolicus DSM 8271. Proteins placed by automatic annotation (unreviewed entries).

Sub-pathway: menaquinol from 1,4-dihydroxy-2-naphthoate
Step 2 of 2: demethylmenaquinone methyltransferase (EC 2.1.1.163). Genes: menG (Sgly_2177, F0T2R7)
  a 2-demethylmenaquinol + S-adenosyl-L-methionine = a menaquinol + S-adenosyl-L-homocysteine + H(+) [RHEA:42640]

Not placed at a step:
Member: futalosine hydrolase (EC 3.2.2.26). Genes: mqnB (Sgly_3170, F0T1L2)
  futalosine + H2O = dehypoxanthine futalosine + hypoxanthine [RHEA:25904]
Member: aminodeoxyfutalosine synthase (EC 2.5.1.120). Genes: mqnE (Sgly_2856, F0SYL4)
  3-[(1-carboxyvinyl)-oxy]benzoate + S-adenosyl-L-methionine + H2O = 6-amino-6-deoxyfutalosine + hydrogencarbonate + L-methionine + H(+) [RHEA:33075]
Member: cyclic dehypoxanthinyl futalosine synthase (EC 1.21.98.1). Genes: mqnC (Sgly_2858, F0SYL6)
  dehypoxanthine futalosine + S-adenosyl-L-methionine = cyclic dehypoxanthinylfutalosinate + 5'-deoxyadenosine + L-methionine + H(+) [RHEA:33083]
Member: 5,8-dihydroxy-2-naphthoate synthase (EC 4.1.99.29). Genes: mqnD (Sgly_3169, F0T1L1)
  cyclic dehypoxanthinylfutalosinate = 1,4-dihydroxy-6-naphthoate + dihydroxyacetone [RHEA:33087]
Member: chorismate dehydratase (EC 4.2.1.151). Genes: mqnA (Sgly_2857, F0SYL5)
  chorismate = 3-[(1-carboxyvinyl)-oxy]benzoate + H2O [RHEA:40051]

Pathway: menaquinone biosynthesis (quinol/quinone metabolism) in Syntrophobotulus glycolicus DSM 8271.
